Organism: Marinigracilibium pacificum. Proteins placed by automatic annotation (unreviewed entries).

Sub-pathway: L-histidine from 5-phospho-alpha-D-ribose 1-diphosphate
Step 1 of 9: ATP phosphoribosyltransferase (EC 2.4.2.17). Genes: hisG (HH304_17685, A0A848J407)
  1-(5-phospho-beta-D-ribosyl)-ATP + diphosphate = 5-phospho-alpha-D-ribose 1-diphosphate + ATP [RHEA:18473]
Step 3 of 9: phosphoribosyl-AMP cyclohydrolase (EC 3.5.4.19); phosphoribosyl-ATP diphosphatase (EC 3.6.1.31). Genes: hisI (HH304_19650, A0A848J884)
  1-(5-phospho-beta-D-ribosyl)-5'-AMP + H2O = 1-(5-phospho-beta-D-ribosyl)-5-[(5-phospho-beta-D-ribosylamino)methylideneamino]imidazole-4-carboxamide [RHEA:20049]
  1-(5-phospho-beta-D-ribosyl)-ATP + H2O = 1-(5-phospho-beta-D-ribosyl)-5'-AMP + diphosphate + H(+) [RHEA:22828]
Step 4 of 9: 1-(5-phosphoribosyl)-5-[(5-phosphoribosylamino)methylideneamino]imidazole-4-carboxamide isomerase (EC 5.3.1.16). Genes: hisA (HH304_00030, A0A848ITY7), hisA (HH304_19640, A0A848JCA5)
  1-(5-phospho-beta-D-ribosyl)-5-[(5-phospho-beta-D-ribosylamino)methylideneamino]imidazole-4-carboxamide = 5-[(5-phospho-1-deoxy-D-ribulos-1-ylimino)methylamino]-1-(5-phospho-beta-D-ribosyl)imidazole-4-carboxamide [RHEA:15469]
Step 5 of 9: imidazole glycerol-phosphate synthase (EC 4.3.2.10). Genes: hisF (HH304_19645, A0A848J1E7)
  5-[(5-phospho-1-deoxy-D-ribulos-1-ylimino)methylamino]-1-(5-phospho-beta-D-ribosyl)imidazole-4-carboxamide + L-glutamine = D-erythro-1-(imidazol-4-yl)glycerol 3-phosphate + 5-amino-1-(5-phospho-beta-D-ribosyl)imidazole-4-carboxamide + L-glutamate + H(+) [RHEA:24793]
Step 5 of 9: imidazole glycerol-phosphate synthase (EC 4.3.2.10); glutaminase (EC 3.5.1.2). Genes: hisH (HH304_19635, A0A848J4F7)
  5-[(5-phospho-1-deoxy-D-ribulos-1-ylimino)methylamino]-1-(5-phospho-beta-D-ribosyl)imidazole-4-carboxamide + L-glutamine = D-erythro-1-(imidazol-4-yl)glycerol 3-phosphate + 5-amino-1-(5-phospho-beta-D-ribosyl)imidazole-4-carboxamide + L-glutamate + H(+) [RHEA:24793]
  L-glutamine + H2O = L-glutamate + NH4(+) [RHEA:15889]
Step 6 of 9: imidazoleglycerol-phosphate dehydratase (EC 4.2.1.19); histidinol-phosphatase (EC 3.1.3.15). Genes: hisB (HH304_17700, A0A848J4M9)
  D-erythro-1-(imidazol-4-yl)glycerol 3-phosphate = 3-(imidazol-4-yl)-2-oxopropyl phosphate + H2O [RHEA:11040]
  L-histidinol phosphate + H2O = L-histidinol + phosphate [RHEA:14465]
Step 7 of 9: histidinol-phosphate transaminase (EC 2.6.1.9). Genes: hisC (HH304_17695, A0A848J109)
  L-histidinol phosphate + 2-oxoglutarate = 3-(imidazol-4-yl)-2-oxopropyl phosphate + L-glutamate [RHEA:23744]
Step 9 of 9: histidinol dehydrogenase (EC 1.1.1.23). Genes: hisD (HH304_17690, A0A848J3C4)
  L-histidinol + 2 NAD(+) + H2O = L-histidine + 2 NADH + 3 H(+) [RHEA:20641]

Pathway: L-histidine biosynthesis (amino-acid biosynthesis) in Marinigracilibium pacificum.
